Regulon: Rsa1.0_01430.1_g00007.1 targets
Species: Raphanus sativus
Database: PlantRegMap
Method: promoter motif matches that lie in conserved elements or pass the FunTFBS conservation filter

Targets with a functional binding site (FunTFBS) (16):
Rsa1.0_00519.1_g00012.1, Rsa1.0_04720.1_g00003.1, Rsa1.0_00045.1_g00011.1, Rsa1.0_02425.1_g00001.1, Rsa1.0_00082.1_g00020.1, Rsa1.0_03368.1_g00002.1, Rsa1.0_00952.1_g00003.1, Rsa1.0_03114.1_g00001.1, Rsa1.0_03220.1_g00003.1, Rsa1.0_02774.1_g00004.1, Rsa1.0_04870.1_g00005.1, Rsa1.0_00524.1_g00024.1, Rsa1.0_00936.1_g00009.1, Rsa1.0_00169.1_g00013.1, Rsa1.0_00088.1_g00029.1, Rsa1.0_00251.1_g00011.1

Targets with a motif in a conserved element (145):
Rsa1.0_00001.1_g00034.1, Rsa1.0_00014.1_g00044.1, Rsa1.0_00017.1_g00010.1, Rsa1.0_00018.1_g00072.1, Rsa1.0_00022.1_g00009.1, Rsa1.0_00040.1_g00002.1, Rsa1.0_00056.1_g00015.1, Rsa1.0_00056.1_g00066.1, Rsa1.0_00068.1_g00020.1, Rsa1.0_00087.1_g00004.1, Rsa1.0_00087.1_g00093.1, Rsa1.0_00088.1_g00005.1, Rsa1.0_00094.1_g00027.1, Rsa1.0_00097.1_g00033.1, Rsa1.0_00099.1_g00002.1, Rsa1.0_00099.1_g00003.1, Rsa1.0_00104.1_g00038.1, Rsa1.0_00104.1_g00039.1, Rsa1.0_00105.1_g00006.1, Rsa1.0_00112.1_g00017.1, Rsa1.0_00114.1_g00001.1, Rsa1.0_00119.1_g00024.1, Rsa1.0_00124.1_g00004.1, Rsa1.0_00158.1_g00002.1, Rsa1.0_00166.1_g00016.1,
Rsa1.0_00201.1_g00036.1, Rsa1.0_00213.1_g00021.1, Rsa1.0_00215.1_g00019.1, Rsa1.0_00222.1_g00031.1, Rsa1.0_00231.1_g00007.1, Rsa1.0_00231.1_g00008.1, Rsa1.0_00236.1_g00019.1, Rsa1.0_00237.1_g00043.1, Rsa1.0_00244.1_g00015.1, Rsa1.0_00254.1_g00014.1, Rsa1.0_00273.1_g00034.1, Rsa1.0_00273.1_g00035.1, Rsa1.0_00276.1_g00011.1, Rsa1.0_00277.1_g00014.1, Rsa1.0_00315.1_g00014.1, Rsa1.0_00327.1_g00007.1, Rsa1.0_00332.1_g00017.1, Rsa1.0_00350.1_g00011.1, Rsa1.0_00350.1_g00017.1, Rsa1.0_00351.1_g00024.1, Rsa1.0_00397.1_g00008.1, Rsa1.0_00416.1_g00011.1, Rsa1.0_00429.1_g00006.1, Rsa1.0_00429.1_g00007.1, Rsa1.0_00436.1_g00011.1,
Rsa1.0_00446.1_g00013.1, Rsa1.0_00476.1_g00033.1, Rsa1.0_00483.1_g00009.1, Rsa1.0_00490.1_g00022.1, Rsa1.0_00525.1_g00002.1, Rsa1.0_00540.1_g00007.1, Rsa1.0_00556.1_g00003.1, Rsa1.0_00556.1_g00011.1, Rsa1.0_00556.1_g00022.1, Rsa1.0_00583.1_g00018.1, Rsa1.0_00601.1_g00009.1, Rsa1.0_00601.1_g00012.1, Rsa1.0_00601.1_g00013.1, Rsa1.0_00674.1_g00006.1, Rsa1.0_00736.1_g00002.1, Rsa1.0_00740.1_g00005.1, Rsa1.0_00778.1_g00014.1, Rsa1.0_00876.1_g00008.1, Rsa1.0_00920.1_g00012.1, Rsa1.0_00939.1_g00016.1, Rsa1.0_00959.1_g00012.1, Rsa1.0_00977.1_g00009.1, Rsa1.0_00997.1_g00005.1, Rsa1.0_00997.1_g00006.1, Rsa1.0_01006.1_g00011.1,
Rsa1.0_01012.1_g00008.1, Rsa1.0_01029.1_g00018.1, Rsa1.0_01029.1_g00026.1, Rsa1.0_01046.1_g00015.1, Rsa1.0_01061.1_g00010.1, Rsa1.0_01123.1_g00001.1, Rsa1.0_01134.1_g00006.1, Rsa1.0_01217.1_g00003.1, Rsa1.0_01234.1_g00007.1, Rsa1.0_01262.1_g00004.1, Rsa1.0_01335.1_g00001.1, Rsa1.0_01361.1_g00004.1, Rsa1.0_01430.1_g00007.1, Rsa1.0_01430.1_g00008.1, Rsa1.0_01493.1_g00002.1, Rsa1.0_01521.1_g00010.1, Rsa1.0_01540.1_g00008.1, Rsa1.0_01553.1_g00002.1, Rsa1.0_01556.1_g00006.1, Rsa1.0_01646.1_g00004.1, Rsa1.0_01653.1_g00002.1, Rsa1.0_01667.1_g00008.1, Rsa1.0_01677.1_g00002.1, Rsa1.0_01685.1_g00007.1, Rsa1.0_01889.1_g00005.1,
Rsa1.0_01889.1_g00006.1, Rsa1.0_01907.1_g00004.1, Rsa1.0_02165.1_g00002.1, Rsa1.0_02319.1_g00006.1, Rsa1.0_02396.1_g00004.1, Rsa1.0_02407.1_g00004.1, Rsa1.0_02462.1_g00004.1, Rsa1.0_02505.1_g00004.1, Rsa1.0_02505.1_g00005.1, Rsa1.0_02532.1_g00002.1, Rsa1.0_02592.1_g00001.1, Rsa1.0_02648.1_g00005.1, Rsa1.0_02719.1_g00003.1, Rsa1.0_02730.1_g00001.1, Rsa1.0_02851.1_g00005.1, Rsa1.0_02852.1_g00004.1, Rsa1.0_02852.1_g00005.1, Rsa1.0_02895.1_g00006.1, Rsa1.0_02896.1_g00005.1, Rsa1.0_02955.1_g00005.1, Rsa1.0_02991.1_g00010.1, Rsa1.0_03007.1_g00007.1, Rsa1.0_03037.1_g00005.1, Rsa1.0_03037.1_g00006.1, Rsa1.0_03134.1_g00007.1,
Rsa1.0_03203.1_g00002.1, Rsa1.0_03225.1_g00004.1, Rsa1.0_03378.1_g00004.1, Rsa1.0_03378.1_g00005.1, Rsa1.0_03676.1_g00001.1, Rsa1.0_03926.1_g00003.1, Rsa1.0_03982.1_g00005.1, Rsa1.0_04142.1_g00005.1, Rsa1.0_04236.1_g00004.1, Rsa1.0_04473.1_g00004.1, Rsa1.0_04527.1_g00001.1, Rsa1.0_04583.1_g00002.1, Rsa1.0_04651.1_g00002.1, Rsa1.0_04708.1_g00003.1, Rsa1.0_04776.1_g00003.1, Rsa1.0_04995.1_g00002.1, Rsa1.0_05078.1_g00003.1, Rsa1.0_05342.1_g00001.1, Rsa1.0_06725.1_g00002.1, Rsa1.0_06990.1_g00002.1
